acetaldehyde biosynthesis I

Organism: Zea mays CML247
Source: MaizeGDB_E2P2_CML247 E2P2 pathway table (computationally predicted pathway/genome database)

Steps:
1. ethanol + NAD+ <=> acetaldehyde + NADH + H+ (EC 1.1.1.1; ALCOHOL-DEHYDROG-RXN)
   enzyme: alcohol dehydrogenase, encoded by Zm00023ab007950, Zm00023ab007960, Zm00023ab027550, Zm00023ab027570, Zm00023ab058510, Zm00023ab172940, Zm00023ab190970, Zm00023ab266290

Genes (8): Zm00023ab007950, Zm00023ab007960, Zm00023ab027550, Zm00023ab027570, Zm00023ab058510, Zm00023ab172940, Zm00023ab190970, Zm00023ab266290

Identifier: PWY-6333
Synonyms: anoxic acetaldehyde biosynthesis; flooding related acetaldehyde biosynthesis
Pathway class: Acetaldehyde Biosynthesis
Linked pathways: pyruvate -> glycolysis I (from glucose 6-phosphate)
Evidence in the reference record: experimental
References: PMID 12857811

Summary (from the reference record of this pathway):
Acetaldehyde is one of the products that are released by plants into the atmosphere. This compound is reactive and of immense interest to atmospheric chemists, who are not able to account for large amounts of biogenic acetaldehyde [PMID 19538397]. This pathway describes the biosynthesis of acetaldehyde under flooding conditions. Under these conditions acetaldehyde is primarily emmited from the roots. One source of acetaldehyde is ethanol, which is produced under anoxic conditions. The ethanol is reduced to acetaldehyde by alcohol dehydrogenase enzymes. Another source for acetaldehyde is pyruvate. The roots use glycosis as the main source of ATP under flooding, resulting in pyruvate formation. The pyruvate is decarboxylated by the pyruvate decarboxylase (PDC) to form acetaldehyde. Pyruvic decarboxylase (PDC) is essential for the survival of plants under anaerobic conditions [PMID 8806407]. Sequence comparison of cis-regulating signals of acetaldehyde dehydrogenase (adh) from different species such as Nicotiana tabacum, Pisum sativum and Zea mays showed that a short stretch of the promoter region may be involved in the anaerobic regulation of plant adh genes [PMID 3309331].
